Organism: Canis lupus familiaris
Source: TargetScanHuman 8.0
Method: default predictions from seed matches in 3' UTRs; a lower score predicts stronger repression; sites lie in this species' sequence aligned to the human 3' UTR, and genes are matched by the human symbol

Cumulative weighted context++ score -0.4 or lower (108):
- ANK2 (ankyrin 2)
- ANO1 (anoctamin 1)
- AP1S2 (adaptor related protein complex 1 subunit sigma 2)
- AP3B1 (adaptor related protein complex 3 subunit beta 1)
- ARMCX2 (armadillo repeat containing X-linked 2)
- C18orf42
- C21orf91
- C2orf88
- C4orf46
- C5orf47
- CALB2 (calbindin 2)
- CAPZA1 (capping actin protein of muscle Z-line subunit alpha 1)
- CCAR2 (cell cycle and apoptosis regulator 2)
- CCBL2
- CCDC43 (coiled-coil domain containing 43)
- CCNDBP1 (cyclin D1 binding protein 1)
- CLDN14 (claudin 14)
- CMTR2 (cap methyltransferase 2)
- CPEB2 (cytoplasmic polyadenylation element binding protein 2)
- CREG2 (cellular repressor of E1A stimulated genes 2)
- DACT3 (dishevelled binding antagonist of beta catenin 3)
- DENND2C (DENN domain containing 2C)
- DNAJC14 (DnaJ heat shock protein family (Hsp40) member C14)
- DYRK1B (dual specificity tyrosine phosphorylation regulated kinase 1B)
- EHD4 (EH domain containing 4)
- EIF4E3 (eukaryotic translation initiation factor 4E family member 3)
- EMB (embigin)
- FAM43B (family with sequence similarity 43 member B)
- FBN1 (fibrillin 1)
- FGF10 (fibroblast growth factor 10)
- FOXN2 (forkhead box N2)
- FOXP2 (forkhead box P2)
- FOXP4 (forkhead box P4)
- FRMD6 (FERM domain containing 6)
- FSTL1 (follistatin like 1)
- FYTTD1 (forty-two-three domain containing 1)
- GABRB2 (gamma-aminobutyric acid type A receptor subunit beta2)
- GALNT3 (polypeptide N-acetylgalactosaminyltransferase 3)
- GHRL (ghrelin and obestatin prepropeptide)
- GRHL1 (grainyhead like transcription factor 1)
- HIST1H2AI
- HMGA2 (high mobility group AT-hook 2)
- IPO4 (importin 4)
- KCNJ2 (potassium inwardly rectifying channel subfamily J member 2)
- KLF5 (KLF transcription factor 5)
- LDLRAD3 (low density lipoprotein receptor class A domain containing 3)
- LDLRAP1 (low density lipoprotein receptor adaptor protein 1)
- LEP (leptin)
- LIN28B (lin-28 homolog B)
- LURAP1L (leucine rich adaptor protein 1 like)
- MAEA (macrophage erythroblast attacher, E3 ubiquitin ligase)
- MAGT1 (magnesium transporter 1)
- MDGA2 (MAM domain containing glycosylphosphatidylinositol anchor 2)
- MED28 (mediator complex subunit 28)
- MTMR2 (myotubularin related protein 2)
- MYH1 (myosin heavy chain 1)
- MYOCD (myocardin)
- NHSL1 (NHS like 1)
- NID2 (nidogen 2)
- NR5A2 (nuclear receptor subfamily 5 group A member 2)
- NTNG1 (netrin G1)
- NXPE3 (neurexophilin and PC-esterase domain family member 3)
- ONECUT1 (one cut homeobox 1)
- ONECUT2 (one cut homeobox 2)
- ONECUT3 (one cut homeobox 3)
- OPCML (opioid binding protein/cell adhesion molecule like)
- P3H1 (prolyl 3-hydroxylase 1)
- PAK4 (p21 (RAC1) activated kinase 4)
- PCGF6 (polycomb group ring finger 6)
- PDK4 (pyruvate dehydrogenase kinase 4)
- PHLDB2 (pleckstrin homology like domain family B member 2)
- PI4K2A (phosphatidylinositol 4-kinase type 2 alpha)
- POU2F1 (POU class 2 homeobox 1)
- POU2F2 (POU class 2 homeobox 2)
- POU6F2 (POU class 6 homeobox 2)
- PRDM1 (PR/SET domain 1)
- PRDM6 (PR/SET domain 6)
- PRRX1 (paired related homeobox 1)
- RAB34 (RAB34, member RAS oncogene family)
- RANBP17 (RAN binding protein 17)
- RFESD (Rieske Fe-S domain containing)
- RHOA (ras homolog family member A)
- RHOQ (ras homolog family member Q)
- RIC3 (RIC3 acetylcholine receptor chaperone)
- RNF146 (ring finger protein 146)
- SAMD11 (sterile alpha motif domain containing 11)
- SCRIB (scribble planar cell polarity protein)
- SEC23IP (SEC23 interacting protein)
- SFXN2 (sideroflexin 2)
- SGMS2 (sphingomyelin synthase 2)
- SLC10A3 (solute carrier family 10 member 3)
- SLC31A2 (solute carrier family 31 member 2)
- SLC35B3 (solute carrier family 35 member B3)
- SOCS5 (suppressor of cytokine signaling 5)
- STK3 (serine/threonine kinase 3)
- TAFA5 (TAFA chemokine like family member 5)
- TAL2 (TAL bHLH transcription factor 2)
- TCHHL1 (trichohyalin like 1)
- TESK2 (testis associated actin remodelling kinase 2)
- TLNRD1 (talin rod domain containing 1)
- TMEM109 (transmembrane protein 109)
- TNC (tenascin C)
- TOMM20 (translocase of outer mitochondrial membrane 20)
- VRTN (vertebrae development associated)
- WASF2 (WASP family member 2)
- YBX3 (Y-box binding protein 3)
- YPEL2 (yippee like 2)
- ZC3H12A (zinc finger CCCH-type containing 12A)

Score from -0.4 to -0.2 (370):
ABI1, ACOT7, ACTR3, ADAM11, ADCY5, ADPGK, AEBP2, AGAP2-AS1, AK2, ALAD, ALCAM, ALG10, ALPL, AMBRA1, AMMECR1, ANP32B, ANXA2, AP4E1, ARF6, ARHGAP24, ARHGEF17, ARID1A, ARID3B, ARL4C, ARPC1A,
ARPP21, ARX, ASB7, ASIC1, ATF1, ATL2, ATOH8, ATP6V1G1, AUH, B3GALNT2, B4GALT6, BAG4, BAHD1, BCAT2, BCL6, BCLAF1, BEST3, BICRAL, BMPER, C10orf118, C17orf85, C18orf25, C1QL1, C3orf58, C7orf25,
CA7, CAMKK2, CBX7, CCNE2, CCNI, CCSER2, CDC25A, CDK8, CERS2, CERS6, CHST14, CLCA2, CLOCK, CLVS1, CMTM6, CNN2, CNNM1, CNNM2, CNOT7, CNTFR, CNTN4, COL15A1, COL1A1, COL27A1, COL9A1,
CPEB3, CPEB4, CREBRF, CREBZF, CRIM1, CSGALNACT1, CSNK1A1, CTNNA1, DDHD2, DENND1A, DHX40, DIXDC1, DLGAP2, DLX3, DNAJC3, DOK6, DPF3, DTD1, DUSP6, DYRK1A, EFEMP1, EFNA1, EIF4E, EIF5A2, ELMOD2,
EN1, ENPEP, ENTPD5, EPHB4, ERG, ESYT1, FAF2, FAM117A, FAM13C, FAM149B1, FAM199X, FAM8A1, FBN2, FBXL2, FGF12, FGF14, FGF18, FGF9, FHL5, FNIP1, FNIP2, FOXG1, FURIN, GCH1, GDF11,
GDNF, GJA3, GJD2, GLIPR2, GMEB2, GNPNAT1, GOLGA7B, GOLPH3, GOT1, GPAM, GPAT3, GPX7, GRAMD1C, GREB1, GSKIP, GTPBP3, GXYLT1, GZF1, H2AC25, HIPK2, HLCS, HMG20A, HOXA11, HOXD1, HSP90AA1,
HUNK, IGF2BP2, IGF2BP3, IGFBP3, IKZF2, IMPG1, INHBB, INSYN2B, IPO13, ITGA6, ITM2C, ITPKC, JAKMIP2, JDP2, JPT2, KCNK4, KCNMB2, KCTD10, KCTD12, KIAA2013, KIF13A, KIF1C, KLF7, KLHL1, KLHL42,
KLK15A, LAMB1, LAMP1, LIN28A, LOC489516, LRCH4, LRIG2, LZTS2, LZTS3, M6PR, MAF, MAN1A2, MAP2K7, MAP3K1, MAP3K2, MAP3K3, MAP7, MARCHF1, MARCHF6, MARVELD2, MBNL1, MGAT1, MIER3, MMP16, MOB1A,
MRFAP1, MTHFD2, MYH9, MYO19, MYO1C, MYO1D, MYPN, NAP1L1, NDRG1, NEDD4, NEK1, NELL1, NHLH2, NPTX1, NPY1R, NUS1, NUTF2, OGDHL, OPN3, OTUD3, OTUD7B, P4HA2, PABPC4L, PALMD, PANK3,
PCDH17, PCSK2, PDGFC, PDGFRB, PEX5L, PHOSPHO1, PHTF2, PIGZ, POC1B-GALNT4, POLR3G, PPAT, PPP2R4, PPP2R5D, PPP6R3, PRND, PRPS2, PRUNE, PTAR1, PTBP1, PTMA, PWWP3B, PXDN, RAB27B, RAB8A, RAD51,
RAN, RAP2C, RASSF3, RBFOX2, REEP3, REEP4, RELCH, RGL1, RNF112, RNF128, RNF144A, RNF150, RNF19A, RNF24, RP2, RPS6KA4, RTN4RL1, RUNX1T1, RYBP, SACK1B, SH2B3, SHC1, SHC2, SHROOM4, SIRT1,
SIX5, SLAIN2, SLC19A2, SLC25A24, SLC26A4, SLC27A4, SLC33A1, SLC39A14, SLC39A9, SLC44A5, SLC4A1, SLC5A3, SLC5A6, SLC6A2, SLC6A6, SLC9A1, SMAP2, SMARCD2, SNIP1, SNX25, SNX7, SOAT1, SORT1, SPART, SPECC1L,
SPOCK1, SPTLC2, SPTSSA, SRD5A3, SRSF10, ST8SIA4, STAM, STARD13, STEAP3, STMN1, STT3B, SUDS3, SYAP1, SYT9, TAFA4, TBC1D14, TBC1D22A, TBC1D2B, TBC1D8, TBPL1, TCF7, TDRP, TENT5A, TFRC, TGFBI,
TGFBR2, TIMM17A, TLK1, TLN1, TMEM200C, TMEM248, TMEM256-PLSCR3, TMEM38A, TMEM87B, TMTC1, TRAM1, TRERF1, TRIM2, TRIM71, TRPM7, TSC22D2, TTYH2, UBASH3B, UBE2W, UBE2Z, UBE3C, UCP3, UFL1, UHMK1, ULK2,
UPF3B, UTRN, VAMP1, VAMP3, VAT1, VGLL2, VGLL4, WNT6, ZBTB1, ZBTB35, ZBTB37, ZBTB38, ZBTB41, ZDHHC20, ZIC5, ZKSCAN1, ZNF354A, ZNF365, ZNF395, ZNF655

Score weaker than -0.2, or not scored (874):
WAPL, GRIN2A, ZDHHC7, TNKS2, FAHD2A, C5orf30, TNKS, DUSP8, PDK3, AC012215.1, PPP1R13B, SHB, EGR3, RPS6KA6, SLC25A36, SLC71A1, RUNDC3B, IL6ST, DCTN1, RUNDC1, PHF21A, COPZ1, ST6GAL1, PALM2AKAP2, GDE1,
GLCCI1, CLIC4, SLC7A1, SALL4, SLC35A3, ATP7A, H3-3B, CALN1, PHF8, BICC1, SGK3, GRIN2B, C1orf56, HIC2, HMGXB3, LMBRD2, CCNQ, S1PR3, DESI1, NCOA2, NARF, MINDY2, OTUD4, INHBA, TMEM63A,
GJC1, CNP, GAB4, SHISA6, NCOA3, CCNT1, TNRC6B, TRIM44, LRRC40, SPRYD4, ABCA1, CAMK1D, PRLR, WBP4, SH3BGRL2, PSEN1, SREK1IP1, ANGEL1, EBF1, CDH1, PIM3, KIAA1549, SNRK, KNSTRN, SCYL3,
NIPAL3, B4GALNT1, CARM1, VCL, TRAF3, MRE11, REST, GALNT4, CTDNEP1, RORA, PIP4K2B, CDK18, SORBS3, PEG3, TSNAX, SIK1, FBXL4, OSBPL3, PPM1L, SLITRK4, ZNF783, RP11-192H23.4, PITPNC1, PEAK1, WDR59,
TAB3, VCAN, SIN3A, AK4, ATP11B, SRGAP3, RUNX1, SLC44A1, PCSK6, RMND5A, THBS2, SCUBE2, RP1-170O19.20, FRYL, RNF11, HOXB13, CUL4A, FRMPD4, ARCN1, ACVR1C, RFX6, SH3BP4, IP6K1, ITPRIPL2, SLC30A5,
PIRT, SMARCA5, HYCC2, MRTFB, SP8, XPO4, ESRRB, NFASC, PAK6, ALG9, ARHGEF2, ANKRD29, CLCN4, AGFG1, THOC5, PTPRK, ZBTB14, DCUN1D4, KIF26B, ATF7IP, SBNO1, ZNRF2, ORAI2, MLLT3, KLHL18,
NMT1, KCNK10, SLC30A3, KHNYN, SENP6, KCNA1, CXCR4, ADGRL1, NFIB, PJA2, PCNP, PARG, SNU13, GABRB1, AP1S3, TLCD5, ISL1, IKZF4, HAPLN1, UBFD1, ZBTB34, GPRASP2, SEMA6D, C2CD2, SAP30L,
MFAP3L, SLC14A1, CCDC88A, LRRC1, SCN2B, ST3GAL2, GBA2, SLC25A37, DENND3, DICER1, CNOT6L, COLEC12, BTBD10, CNNM4, STRN, SH3PXD2B, TMOD3, ASXL2, PHIP, MEX3A, PLAG1, RASA2, CDK14, AMOTL1, PKP4,
BTBD7, FSTL3, COL18A1, RNF19B, DR1, PPP4R3A, TSPAN15, SSC5D, RERE, APBA1, KIAA0930, CCDC144A, TNFRSF21, ZEB2, HECW2, TMEM164, DDX17, PPTC7, QKI, CLMN, PTBP3, TRIM66, CCDC126, CC2D1B, GIGYF1,
RBMS3, VPS13B, CISD3, DNAJA4, SOCS4, RFX7, CCDC6, RHOBTB1, BCL2L11, NRP1, ZBTB20, ADARB2, SAR1B, KSR1, SIK3, ABAT, LARP1, INSIG1, GLB1L, LUC7L2, PSME3, SLC50A1, TPM3, ZBTB21, WIPI2,
WDR7, BTG2, KIAA1217, UNKL, TSPAN9, SLC30A6, SEZ6, SDC2, KLF12, SLC8A1, S100PBP, RAB5B, AR, ZNF48, CLCN5, CHSY1, MCMBP, WSCD2, HSPA13, CTDP1, HIPK3, RAP1B, ZBTB7B, SOCS2, WIPF1,
DYNC1LI2, MAPK4, PPIL2, UBE2H, ZFHX4, MBD5, PDCD6IP, ARFGEF3, SSX2IP, RSPRY1, KCTD2, DMRTA1, PDE3A, CD151, MAP2K2, SRSF1, SPTBN2, DST, ZBTB39, CECR2, AP2M1, EN2, PTCHD4, AJUBA, ZBTB7A,
SHISA5, TES, PTEN, DCC, SMPD4, ATG13, SLITRK3, KCNN3, FOXO3, ARL1, CSNK1G2, CBLN4, PTGES3L, MED29, FBXL19, ACTR1A, GOSR1, RIMS3, CPEB1, PIGG, PRDM10, RPP14, CBFA2T2, MAPKAPK2, GPR153,
RALGPS2, WIZ, CNTN3, LOC100856339, FBXO33, FSD1L, FAM117B, LHFPL6, CDK13, CCNT2, STX1A, CCNJ, FNDC3B, ZNF704, RBMS2, ID4, SRF, ASXL1, IL1RAPL1, MDGA1, FRY, TET2, ARID1B, AFF1, EIF5,
NOTCH2, PTER, CBL, NFIC, CNTNAP1, PCGF5, UNC5D, SUSD6, CAP1, RAB11FIP4, DRP2, PTBP2, RPS6KA2, CD47, DIAPH1, ADGRL2, PSMD9, BRPF3, ZC3H10, SIRAL2, UBN2, PCSK5, LSM14A, FAM169A, ILDR2,
COL19A1, HCN2, UNC80, CRYBG3, SPTSSB, DIS3L2, CPT1A, PHF13, ARFGEF1, ZNF629, UBE2Q1, RP11-47I22.4, FOXP1, CDYL2, TNRC6A, NUCB2, SERBP1, FRMD4A, IGF2BP1, PHLDB1, CHST9, AHDC1, IGFBP7, EVI5, ENPP6,
NFIA, RP9, PIK3C2A, CEP350, ICMT, GCLM, FOXN3, ZNF362, NPEPPS, SYNJ1, ADAMTS3, KIAA1614, EDEM3, RS1, VDAC3, NAV1, SGCD, RHOJ, FBXW2, SNX30, FAM135B, ERO1A, PAQR5, ATXN3, TSHR,
HAPLN4, PTCH1, HK2, MCM10, IPO11, FXR1, MLXIP, PLXNA4, MAP2K3, C1RL, EMX1, KPNB1, CDC73, SH3PXD2A, WDR49, ATP1B1, CNOT2, GEMIN5, SENP8, ESYT2, NEBL, KLHDC10, TBC1D4, LRP6, PPIP5K2,
KIAA1958, PKIB, PITPNM2, CHMP1B, DGCR8, SACS, CHRM3, EXTL3, NOP9, ADAMTS18, C7orf55-LUC7L2, KITLG, SDC1, PPP2R2A, TM9SF3, PDE7A, CDX2, KIAA1549L, GPRIN3, ZNF236, UBXN7, MGA, FREM2, CBX5, UBR5,
RASD2, PTPRG, PRKCA, CREB5, FAM162A, RANBP2, DGKB, FBXL3, ZNF394, SHTN1, HIC1, SNAP23, GBA1, TGOLN2, ZNF319, MYH11, SRSF6, ATP8B2, KLF13, EVI5L, IGF2R, ADGRA2, LIX1L, ELAVL1, LPP,
NFATC3, ZNF185, BAZ2B, RORB, PPAPDC2, USP49, RFX1, C8orf44-SGK3, CACNB2, DYNC1I2, GTPBP1, FAM81A, C7, RBMS1, RNF115, CREB3L2, RAPH1, C6orf106, FMR1, TNFAIP8, SLC1A1, SIX4, NFKB1, PLEKHA1, SMPD3,
PCDH7, CHD3, ZNF367, FBXO41, KCNK3, SCN4B, LHFPL4, DOCK9, FBXL20, PCM1, GPBP1L1, MLTK, GABBR2, CENPF, WSB1, RIMS2, EPAS1, RNF111, NCOR2, PCDH1, RPH3A, C16orf70, DBNL, U2SURP, SRP19,
ZNF646, MIGA2, GRID2, LOC119868757, DNAJB1, DSE, NABP1, MEF2C, PTCHD1, HCFC2, HM13, AAK1, TAF4B, COL4A2, GPC6, FBXL16, SYT14, KCNQ3, RABGEF1, TFDP2, TBCEL, PHF20L1, TCF19, PLEKHA6, MYO9A,
DOLPP1, CEP170B, ZDHHC21, TENT5C, SP4, ASXL3, LMX1A, NLGN4X, GAB2, CNGB3, BLTP3A, GRSF1, VAX1, RC3H1, KIF13B, PLBD2, FAM107B, SON, ZBTB4, TIMCC, PAK3, PPARA, SLC20A2, ATP11A, GOPC,
IL6R, ACVR1B, EPHA7, SFMBT1, SRPK1, CDH11, SHROOM3, NPR3, DIO2, PPIP5K1, RPAP2, GSK3B, MARCKS, ARFGEF2, LOC608110, AGFG2, PLXNA2, MME, ZDHHC5, RSKR, MTF2, SRCAP, LPPR5, SLC7A8, PBRM1,
TXNDC5, TMEM170B, XRN1, SNX2, KIF21A, LIFR, ATP8A1, SH3GLB1, USP14, HECTD1, SYT4, KCNB1, ADAMTS5, GPR137C, UNC13A, PAIP2B, ZNF618, ANKRD52, MAML2, DCBLD2, ABL2, SENP1, ATXN1, OLFML2A, DRD2,
PPARD, PPM1F, UBN1, CC2D1A, CEP104, PIK3CB, ABCG4, NACC1, CALCOCO2, CCSER1, IKZF5, NCAPG, USP31, AGAP1, HDAC5, EML5, KDM7A, PGAP1, SASS6, ENTPD1, NSL1, SHROOM2, FOXO1, FGF5, KIRREL1,
DEDD2, ZBTB26, ANKRD12, SMURF2, C12orf66, HOXB1, TRAPPC6B, MYCBP, REEP5, DOT1L, UBR2, SYNGR2, NALF2, ATG14, DPYSL5, SLC39A13, VANGL1, PTPRT, USP6, SZRD1, GFAP, DYRK2, ST8SIA3, RNF169, ERBB2IP,
A1CF, SGSM1, OPTN, CNOT1, L3MBTL4, KLHL24, RXRA, EPHB2, IFT56, PURA, NRF1, ITM2B, PPM1A, GFPT1, HIPK1, DDX3X, C1orf173, SLC16A10, AMOTL2, YIPF4, PSD3, PNRC2, ETS1, TULP4, WNT4,
TBL1XR1, WDTC1, PRRT3, ANGPT2, SYT10, SERINC5, NEO1, JADE2, MAP1A, SRC, GRIK3, ARHGDIA, CBX6, UBE4B, GJA9, ADCY9, SMC1A, APPBP2, LGALSL, ATOX1, OXSR1, SLC9A7, ANO6, SNTB2, GPR26,
PAX5, ADAM10, SPAG9, IMPA1, TRABD2B, TENM1, RCOR1, HAS2, TNS1, RAD9B, BRD4, ENTPD7, ADGRA1, ERMP1, GUCY1A2, CCDC50, KDM2A, DHX36, SHPRH, ZFHX3, PACSIN1, STK38L, CTDSP2, ELL, TTBK2,
FBXO28, DCAF10, SYNJ2BP, WDR41, COG3, SCUBE3, ATF2, ARHGAP31, KCNH5, RNF44, CLCN6, FBRS, VAV3, PAK2, GFRA1, BPNT2, TASOR, TRIP12, UBE3A, PYGO2, CHST15, GRID1, RNF38, CCNG1, RALGDS,
ANKRD40, PIGM, CFAP58, HDAC2, RAI14, BRAF, RAP2A, MMP15, ELOVL4, SELENOI, GRAMD4, TMCC1, GCFC2, PTGFRN, GAD1, NLGN2, GPR65, KDM5A, PLD1, KIF5C, RFX3, BEND3, EXD2, ZNF697, PITPNM3,
TOX4, NMT2, XYLT1, PCDH10, EXT1, SMARCE1, FKBP7, NCOA7, ACTN2, GPATCH8, CELF6, ZNF583, NR2E1, PRKG2, EFNA5, DEDD, LRBA, ELAVL4, SLC38A4, ELAVL2, RCAN2, MAP1B, TMX4, FLRT3, SERAC1,
IFFO2, BACE1, LIN7A, ZDHHC3, YAP1, SOS1, MYRF, LIN7C, FYCO1, MTHFD1L, DDI2, EFHC2, ZNF248, SGMS1, EGLN3, TENM4, PRRT2, FOXRED2, SLITRK2, PDE7B, PTPRJ, DSTYK, HOOK3, KLKB1

microRNA family: miR-9 (seed CUUUGGU)
Members: cfa-miR-9 UCUUUGGUUAUCUAGCUGUAUGA
